Organism: Mus musculus

Inferred computationally, by protein orthology, from the curated human pathway; names of forms and residue numbers follow that pathway's proteins.

Steps in order:

1. POMT1:POMT2 transfers Man from Dol-P-Man to DAG1(30-653)
Equation: 3 DOLP-Man [lumenal side of endoplasmic reticulum membrane] + DAG1(30-653) [endoplasmic reticulum lumen] => 3 DOLP [lumenal side of endoplasmic reticulum membrane] + Man-DAG1 [endoplasmic reticulum lumen] + 3 H+ [endoplasmic reticulum lumen]
Catalysed by: POMT1:POMT2 [endoplasmic reticulum membrane], dolichyl-phosphate-mannose-protein mannosyltransferase activity (EC 2.4.1.109)
Where:
  DOLP-Man = dolichyl beta-D-mannosyl phosphate(1-)
  DOLP = dolichyl phosphate(2-)
  Man-DAG1: with O-mannosyl-L-threonine at 367, O-mannosyl-L-threonine at 423, O-mannosyl-L-threonine at 481
  POMT1:POMT2 = complex of POMT1, POMT2
Evidence (PubMed): 23329833, 12369018, 15792865, 22172424, 16575835, 14699049
Follows, from another pathway: Autoproteolysis of DAG1 to alpha and beta chains
Leads to: step 2
Leads on, in another pathway, to: FKTN transfers RboP to GalNAc-GlcNAc-ManP-DAG1

2. POMGNT2 transfers GlcNAc to Man-DAG1
Equation: UDP-GlcNAc + Man-DAG1 => GlcNAc-Man-DAG1 + UDP + H+
Compartment: endoplasmic reticulum lumen
Catalysed by: Pomgnt2 [endoplasmic reticulum membrane], protein O-acetylglucosaminyltransferase activity (EC 2.4.1.255)
Where:
  UDP-GlcNAc = UDP-N-acetyl-alpha-D-glucosamine(2-)
  GlcNAc-Man-DAG1: with O-mannosyl-L-threonine at 367, O-mannosyl-L-threonine at 423, O-mannosyl-L-threonine at 481
Evidence (PubMed): 22958903, 23929950, 27066570
Leads to: step 3

3. B3GALNT2 transfers GalNAc to GlcNAc-Man-DAG1
Equation: GlcNAc-Man-DAG1 + UDP-GalNAc => GalNAc-GlcNAc-Man-DAG1 + UDP + H+
Compartment: endoplasmic reticulum lumen
Catalysed by: B3galnt2 [endoplasmic reticulum membrane], acetylgalactosaminyltransferase activity (EC 2.4.1)
Where:
  UDP-GalNAc = UDP-N-acetyl-alpha-D-galactosamine(2-)
  GalNAc-GlcNAc-Man-DAG1: with O-mannosyl-L-threonine at 367, O-mannosyl-L-threonine at 423, O-mannosyl-L-threonine at 481
Evidence (PubMed): 23929950, 14724282, 23453667
Leads to: step 4

4. POMK 6-phosphorylates mannose in GalNAc-GlcNAc-Man-DAG1
Equation: GalNAc-GlcNAc-Man-DAG1 + ATP => ADP + H+ + GalNAc-GlcNAc-Man6P-DAG1
Compartment: endoplasmic reticulum lumen
Catalysed by: POMK [endoplasmic reticulum membrane], mannokinase activity (EC 2.7.1.7)
Where:
  GalNAc-GlcNAc-Man6P-DAG1: with O-mannosyl-L-threonine at 367, O-mannosyl-L-threonine at 423, O-mannosyl-L-threonine at 481
Evidence (PubMed): 23929950, 24925318
Leads on, in another pathway, to: Glycosylated alpha-DAG1 localizes to Golgi

Participating genes (6): B3galnt2, Dag1, Pomgnt2, Pomk, Pomt1, Pomt2

Name of the pathway: DAG1 core M3 glycosylations
Reactome R-MMU-8932505; GO: protein O-linked glycosylation (GO:0006493)

Parent pathway: DAG1 glycosylations

Evidence (PubMed): 24786756, 38516183